A KEGG organism pathway
Organism: Lactiplantibacillus paraplantarum (Prokaryotes > Bacteria > Bacilli > Lactiplantibacillus)
Genes are placed on KEGG's reference pathway by orthology. The organism may not use every step.

## Genes
* ASU28_00935: preprotein translocase subunit SecY [K03076]
* ASU28_04125: preprotein translocase subunit SecE [K03073]
* ASU28_04625: preprotein translocase subunit SecG [K03075]
* ASU28_09910: preprotein translocase subunit YajC [K03210]
* ASU28_06415: OxaA precursor [K03217]
* ASU28_14505: hypothetical protein [K03217]
* ASU28_04375: preprotein translocase subunit SecA [K03070; EC 7.4.2.8]
* ASU28_06775: signal recognition particle [K03106; EC 3.6.5.4]
* ASU28_06765: signal recognition particle-docking protein FtsY [K03110]
* ASU28_02660: S26 family signal peptidase [K03100; EC 3.4.21.89]
* ASU28_14465: S26 family signal peptidase [K03100; EC 3.4.21.89]
* ASU28_07390: lipoprotein signal peptidase [K03101; EC 3.4.23.36]

This pathway is Protein export - Lactiplantibacillus paraplantarum.
KEGG pathway lpx03060
Class: Genetic Information Processing > Folding, sorting and degradation
